Oxidative phosphorylation in Streptomyces toyocaensis

Class: Energy metabolism. Proteins placed by automatic annotation (unreviewed entries).

Member: cytochrome-c oxidase (EC 7.1.1.9). Genes: BU52_32730 (A0A081XHL4), BU52_24325 (A0A081XLX8), BU52_09710 (A0A081XUQ1), BU52_09820 (A0A081XUS3)
  4 Fe(II)-[cytochrome c] + O2 + 8 H(+)(in) = 4 Fe(III)-[cytochrome c] + 2 H2O + 4 H(+)(out) [RHEA:11436]
